L-homocysteine biosynthesis in Marilutibacter penaei

Class: Amino-acid biosynthesis. Proteins placed by automatic annotation (unreviewed entries).

Sub-pathway: L-homocysteine from S-adenosyl-L-homocysteine
Step 1 of 1: adenosylhomocysteinase (EC 3.13.2.1). Genes: ahcY (H4F99_07020, A0A7W3U3F5)
  S-adenosyl-L-homocysteine + H2O = L-homocysteine + adenosine [RHEA:21708]
